One subsystem of EMBL GEMs Leptospira alstonii GWTS 1, a genome-scale metabolic model of Leptospira alstonii GWTS 1: 15 reactions and 14 genes.
The model file names no subsystems; reactions are grouped by the subsystem or pathway that their identifiers have in BiGG, VMH, KEGG or MetaCyc, so a group may be only a fragment of its pathway.

- H2O + Three disacharide linked murein units (tetrapeptide crosslinked tetrapeptide (A2pm->D-ala) & tetrapeptide corsslinked tetrapeptide (A2pm->D-ala)) (middle of chain) => Three disacharide linked murein units (tetrapeptide crosslinked tetrapeptide (A2pm->D-ala), one uncrosslinked tetrapaptide) (middle of chain) in the periplasm. Murein D,D-endopeptidase (murein4px4px4p) (periplasm), no gene assigned.
- Three disacharide linked murein units (tetrapeptide crosslinked tetrapeptide (A2pm->D-ala), one uncrosslinked tetrapaptide) (middle of chain) => N-Acetyl-D-glucosamine(anhydrous)N-Acetylmuramyl-tetrapeptide + Two disacharide linked murein units, tetrapeptide corsslinked tetrapeptide (A2pm->D-ala) (middle of chain) in the periplasm. Murein lytic transglycosylase (murein4px4p4p) (periplasm), encoded by WP_069606722.1 or WP_069607986.1 or WP_069608747.1 or WP_069609876.1.
- N-Acetyl-D-glucosamine(anhydrous)N-Acetylmuramyl-tetrapeptide + H2O => L-alanine-D-glutamate-meso-2,6-diaminoheptanedioate-D-alanine + N-Acetyl-D-glucosamine(anhydrous)N-Acetylmuramic acid in the periplasm. N-Acetyl-D-glucosamine(anhydrous)N-Acetylmuramyl-tetrapeptide amidase (periplasm), encoded by WP_069608328.1.
- ATP [cytosol] + H2O [cytosol] + L-alanine-D-glutamate-meso-2,6-diaminoheptanedioate-D-alanine [periplasm] => L-alanine-D-glutamate-meso-2,6-diaminoheptanedioate-D-alanine [cytosol] + ADP [cytosol] + H+ [cytosol] + Phosphate [cytosol]. Tetrapeptide (LalaDgluMdapDala) transport via ABC system (periplasm), no gene assigned.
- L-alanine-D-glutamate-meso-2,6-diaminoheptanedioate-D-alanine + ATP + UDP-N-acetylmuramate => ADP + H+ + Phosphate + UDP-N-acetylmuramoyl-L-alanyl-D-gamma-glutamyl-meso-2,6-diaminopimelate-D-alanine in the cytosol. UDP-N-acetylmuramate:L-alanyl-gamma-D-glutamyl-meso-diaminopimelate-D-alanine ligase, encoded by WP_069608846.1.
- H2O + UDP-N-acetylmuramoyl-L-alanyl-D-gamma-glutamyl-meso-2,6-diaminopimelate-D-alanine => D-Alanine + UDP-N-acetylmuramoyl-L-alanyl-D-gamma-glutamyl-meso-2,6-diaminopimelate in the cytosol. UDP-N-acetylmuramoyl-L-alanyl-D-gamma-glutamyl-meso-2,6-diaminopimelate-D-alanine L,D-carboxypeptidase, no gene assigned.
- H2O + Two disacharide linked murein units, tetrapeptide corsslinked tetrapeptide (A2pm->D-ala) (middle of chain) => Two linked disacharide tetrapeptide murein units (uncrosslinked, middle of chain) in the periplasm. Murein D,D-endopeptidase (murein4px4p) (periplasm), no gene assigned.
- Two linked disacharide tetrapeptide murein units (uncrosslinked, middle of chain) => 2 N-Acetyl-D-glucosamine(anhydrous)N-Acetylmuramyl-tetrapeptide in the periplasm. Murein lytic transglycosylase (murein4p4p) (periplasm), encoded by WP_069606722.1 or WP_069607986.1 or WP_069608747.1 or WP_069609876.1.
- H2O + Two disacharide linked murein units, tripeptide crosslinked tripeptide (A2pm->A2pm) (middle of chain) => Two linked disacharide tripeptide murein units (uncrosslinked, middle of chain) in the periplasm. Murein L,D-endopeptidase (murein3px3p) (periplasm), encoded by WP_069607932.1 or WP_069608072.1 or WP_069608317.1 or WP_069608448.1 or WP_069608893.1 or WP_069608967.1 or WP_069609360.1 or WP_083244135.1.
- Two linked disacharide tripeptide murein units (uncrosslinked, middle of chain) => 2 N-Acetyl-D-glucosamine(anhydrous)N-Acetylmuramyl-tripeptide in the periplasm. Murein lytic transglycosylase (murein3p3p) (periplasm), encoded by WP_069606722.1 or WP_069607986.1 or WP_069608747.1 or WP_069609876.1.
- N-Acetyl-D-glucosamine(anhydrous)N-Acetylmuramyl-tripeptide + H2O => L-alanine-D-glutamate-meso-2,6-diaminoheptanedioate + N-Acetyl-D-glucosamine(anhydrous)N-Acetylmuramic acid in the periplasm. N-Acetyl-D-glucosamine(anhydrous)N-Acetylmuramyl-tripeptide amidase (periplasm), encoded by WP_069608328.1.
- ATP [cytosol] + H2O [cytosol] + L-alanine-D-glutamate-meso-2,6-diaminoheptanedioate [periplasm] => L-alanine-D-glutamate-meso-2,6-diaminoheptanedioate [cytosol] + ADP [cytosol] + H+ [cytosol] + Phosphate [cytosol]. Tripeptide (LalaDgluMdap) transport via ABC system (periplasm), no gene assigned.
- L-alanine-D-glutamate-meso-2,6-diaminoheptanedioate + ATP + UDP-N-acetylmuramate => ADP + H+ + Phosphate + UDP-N-acetylmuramoyl-L-alanyl-D-gamma-glutamyl-meso-2,6-diaminopimelate in the cytosol. UDP-N-acetylmuramate:L-alanyl-gamma-D-glutamyl-meso-diaminopimelate ligase, encoded by WP_069608846.1.
- H2O + Two disacharide linked murein units, pentapeptide corsslinked tripeptide (A2pm->A2pm) (middle of chain) => Two linked disacharide pentapeptide and tripeptide murein units (uncrosslinked, middle of chain) in the periplasm. Murein L,D-endopeptidase (murein5px3p) (periplasm), encoded by WP_069607932.1 or WP_069608072.1 or WP_069608317.1 or WP_069608448.1 or WP_069608893.1 or WP_069608967.1 or WP_069609360.1 or WP_083244135.1.
- Two linked disacharide tetrapeptide and tripeptide murein units (uncrosslinked, middle of chain) => N-Acetyl-D-glucosamine(anhydrous)N-Acetylmuramyl-tripeptide + N-Acetyl-D-glucosamine(anhydrous)N-Acetylmuramyl-tetrapeptide in the periplasm. Murein lytic transglycosylase (murein4p3p) (periplasm), encoded by WP_069606722.1 or WP_069607986.1 or WP_069608747.1 or WP_069609876.1.

Subsystem: Murein Recycling